Purine synthesis in Intestinibacter bartlettii ERR1022395
Subsystem of AGORA2 Intestinibacter bartlettii ERR1022395, a genome-scale metabolic model of Intestinibacter bartlettii ERR1022395, version 2.01. It holds 11 reactions and 9 genes.
Reactions are grouped by the subsystem they have in other AGORA2 strains.

1. adenylsuccinate lyase, EC 4.3.2.2
   N6-(1,2-Dicarboxyethyl)-AMP <-> AMP + Fumarate  (cytoplasm)
   Genes: ERR1022395.contigs.RAST.CDS.1841
   Rhea 16856; KEGG R01083; MetaNetX MNXR95493

2. adenylosuccinate lyase, EC 4.3.2.2
   (S)-2-[5-Amino-1-(5-phospho-D-ribosyl)imidazole-4-carboxamido]succinate <-> 5-Amino-1-(5-Phospho-D-ribosyl)imidazole-4-carboxamide + Fumarate  (cytoplasm)
   Genes: ERR1022395.contigs.RAST.CDS.1841
   MetaNetX MNXR95494

3. Phosphoribosylaminoimidazolecarboxamide Formyltransferase, EC 2.1.2.3
   10-Formyltetrahydrofolate + 5-Amino-1-(5-Phospho-D-ribosyl)imidazole-4-carboxamide <-> 5-Formamido-1-(5-phospho-D-ribosyl)imidazole-4-carboxamide + 5,6,7,8-Tetrahydrofolate  (cytoplasm)
   Genes: ERR1022395.contigs.RAST.CDS.385 and ERR1022395.contigs.RAST.CDS.385
   Rhea 22195; KEGG R04560; MetaNetX MNXR95639

4. IMP Cyclohydrolase, EC 2.1.2.3, 3.5.4.10
   H2O + IMP <-> 5-Formamido-1-(5-phospho-D-ribosyl)imidazole-4-carboxamide  (cytoplasm)
   Genes: ERR1022395.contigs.RAST.CDS.385 and ERR1022395.contigs.RAST.CDS.385
   Rhea 18448; KEGG R01127; MetaNetX MNXR100783

5. Glutamine Phosphoribosyldiphosphate Amidotransferase, EC 2.4.2.14
   L-glutamine + H2O + 5-Phospho-alpha-D-ribose 1-diphosphate -> L-glutamate + Diphosphate + 5-Phospho-beta-D-ribosylamine  (cytoplasm)
   Genes: ERR1022395.contigs.RAST.CDS.1999
   Rhea 14908; KEGG R01072; MetaNetX MNXR100287

6. phosphoribosylglycinamide synthetase, EC 6.3.4.13
   ATP + Glycine + 5-Phospho-beta-D-ribosylamine -> ADP + N1-(5-Phospho-D-ribosyl)glycinamide + H+ + phosphate  (cytoplasm)
   Genes: ERR1022395.contigs.RAST.CDS.1996
   MetaNetX MNXR69784

7. phosphoribosylglycinamide formyltransferase, irreversible, EC 2.1.2.2
   10-Formyltetrahydrofolate + N1-(5-Phospho-D-ribosyl)glycinamide -> N2-Formyl-N1-(5-phospho-D-ribosyl)glycinamide + H+ + 5,6,7,8-Tetrahydrofolate  (cytoplasm)
   Genes: ERR1022395.contigs.RAST.CDS.1997
   MetaNetX MNXR2551

8. Phosphoribosylformylglycinamidine Synthase, EC 6.3.5.3
   ATP + N2-Formyl-N1-(5-phospho-D-ribosyl)glycinamide + L-glutamine + H2O -> ADP + 2-(Formamido)-N1-(5-phospho-D-ribosyl)acetamidine + L-glutamate + H+ + phosphate  (cytoplasm)
   Genes: ERR1022395.contigs.RAST.CDS.1995 and ERR1022395.contigs.RAST.CDS.1995 and unknown gene
   MetaNetX MNXR103165

9. phosphoribosylaminoimidazole synthase, EC 6.3.3.1
   ATP + 2-(Formamido)-N1-(5-phospho-D-ribosyl)acetamidine -> ADP + 5-amino-1-(5-phospho-D-ribosyl)imidazole + 2 H+ + phosphate  (cytoplasm)
   Genes: ERR1022395.contigs.RAST.CDS.1998
   MetaNetX MNXR103157

10. Phosphoribosylaminoimidazole carboxylase, EC 4.1.1.21
   5-amino-1-(5-phospho-D-ribosyl)imidazole + ATP + Bicarbonate -> 5-amino-1-(5-phospho-D-ribosyl)imidazole-4-carboxylate + ADP + H+ + phosphate  (cytoplasm)
   Genes: unknown gene and ERR1022395.contigs.RAST.CDS.2001
   MetaNetX MNXR79878

11. phosphoribosylaminoimidazolesuccinocarboxamide synthase, EC 6.3.2.6
   5-amino-1-(5-phospho-D-ribosyl)imidazole-4-carboxylate + L-aspartate + ATP -> (S)-2-[5-Amino-1-(5-phospho-D-ribosyl)imidazole-4-carboxamido]succinate + ADP + H+ + phosphate  (cytoplasm)
   Genes: ERR1022395.contigs.RAST.CDS.2000
   MetaNetX MNXR103158